Oxidative phosphorylation in Halalkalibacter wakoensis JCM 9140

Class: Energy metabolism. Proteins placed by automatic annotation (unreviewed entries).

Member: cytochrome-c oxidase (EC 7.1.1.9). Genes: JCM9140_13 (W4PYB3)
  4 Fe(II)-[cytochrome c] + O2 + 8 H(+)(in) = 4 Fe(III)-[cytochrome c] + 2 H2O + 4 H(+)(out) [RHEA:11436]
